XMP biosynthesis via de novo pathway in Bartonella rochalimae ATCC BAA-1498

Class: Purine metabolism. Proteins placed by automatic annotation (unreviewed entries).

Sub-pathway: XMP from IMP
Step 1 of 1: IMP dehydrogenase (EC 1.1.1.205). Genes: guaB (O99_00596, E6YMX3)
  IMP + NAD(+) + H2O = XMP + NADH + H(+) [RHEA:11708]
